Organism: Lysobacter defluvii IMMIB APB-9 = DSM 18482. Proteins placed by automatic annotation (unreviewed entries).

Member: glycerol-3-phosphate dehydrogenase [NAD(P)(+)] (EC 1.1.1.94); glycerol-3-phosphate dehydrogenase (NAD(+)) (EC 1.1.1.8). Genes: gpsA (N791_02225, A0A0A0MAX3)
  sn-glycerol 3-phosphate + NAD(+) = dihydroxyacetone phosphate + NADH + H(+) [RHEA:11092]
  sn-glycerol 3-phosphate + NADP(+) = dihydroxyacetone phosphate + NADPH + H(+) [RHEA:11096]

Pathway: glycerophospholipid metabolism (membrane lipid metabolism) in Lysobacter defluvii IMMIB APB-9 = DSM 18482.
